Transport, Inner Membrane in Cellulophaga tyrosinoxydans DSM 21164
Subsystem of EMBL GEMs Cellulophaga tyrosinoxydans DSM 21164, a genome-scale metabolic model of Cellulophaga tyrosinoxydans DSM 21164. It holds 77 reactions and 27 genes.
The model file names no subsystems; reactions are grouped by the subsystem or pathway that their identifiers have in BiGG, VMH, KEGG or MetaCyc, so a group may be only a fragment of its pathway.

reaction | equation | compartment | EC | gene rule | PMID
H+/Isovalerate symport (periplasm) | H+ [periplasm] + 3-Methylbutanoic acid [periplasm] => H+ [cytosol] + 3-Methylbutanoic acid [cytosol] | several | - | WP_084061276.1 | -
Na+/Isovalerate symport (periplasm) | Sodium [periplasm] + 3-Methylbutanoic acid [periplasm] => Sodium [cytosol] + 3-Methylbutanoic acid [cytosol] | several | - | WP_084061276.1 | -
Acetate reversible transport via proton symport (periplasm) | Acetate [periplasm] + H+ [periplasm] <=> Acetate [cytosol] + H+ [cytosol] | several | - | WP_084061276.1 | -
Na+/Acetate symport (periplasm) | Acetate [periplasm] + Sodium [periplasm] <=> Acetate [cytosol] + Sodium [cytosol] | several | - | WP_084061276.1 | -
Arsenite transporter via sodium antiport (periplasm) | Arsenite [cytosol] + Sodium [periplasm] => Sodium [cytosol] + Arsenite [periplasm] | several | - | WP_084060176.1 | -
L-aspartate transport in via proton symport (periplasm) | L-Aspartate [periplasm] + H+ [periplasm] => L-Aspartate [cytosol] + H+ [cytosol] | several | - | WP_084061727.1 | -
Butyrate transport via proton symport, reversible (periplasm) | Butyrate (n-C4:0) [periplasm] + H+ [periplasm] <=> Butyrate (n-C4:0) [cytosol] + H+ [cytosol] | several | - | WP_084061276.1 | -
Butyrate transport via sodium symport (periplasm) | Butyrate (n-C4:0) [periplasm] + Sodium [periplasm] => Butyrate (n-C4:0) [cytosol] + Sodium [cytosol] | several | - | WP_084061276.1 | -
Citrate transport via succinate antiport (periplasm) | Succinate [cytosol] + Citrate [periplasm] => Citrate [cytosol] + Succinate [periplasm] | several | - | WP_084060233.1 | -
CO2 transporter via diffusion (periplasm) | CO2 [periplasm] <=> CO2 [cytosol] | several | - | none (spontaneous) | -
L-cysteine export via facilitated transport | L-Cysteine [cytosol] => L-Cysteine [periplasm] | several | - | WP_084061788.1 | -
D-alanine transport in via proton symport (periplasm) | D-Alanine [periplasm] + H+ [periplasm] => D-Alanine [cytosol] + H+ [cytosol] | several | - | - | -
Ethanol reversible transport via diffusion (periplasm) | Ethanol [periplasm] <=> Ethanol [cytosol] | several | - | none (spontaneous) | -
Fatty-acid--CoA ligase (isobutanoate transport via vectoral Co-A coupling) | ATP [cytosol] + CoA [cytosol] + H+ [periplasm] + Isobutyrate [periplasm] => AMP [cytosol] + H+ [cytosol] + Diphosphate [cytosol] + Isobutyryl-CoA [cytosol] | several | - | - | -
Iron (II) transport via ABC system (GTP) (periplasm) | GTP [cytosol] + H2O [cytosol] + Fe2+ [periplasm] => Fe2+ [cytosol] + GDP [cytosol] + H+ [cytosol] + Phosphate [cytosol] | several | - | WP_084060634.1 | -
Iron (III) transport via ABC system (GTP) (periplasm) | GTP [cytosol] + H2O [cytosol] + Fe3+ [periplasm] => Fe3+ [cytosol] + GDP [cytosol] + H+ [cytosol] + Phosphate [cytosol] | several | - | WP_084060634.1 | -
Enterochelin transport2 via ABC system periplasm | ATP [cytosol] + Enterochelin [cytosol] + H2O [cytosol] => ADP [cytosol] + H+ [cytosol] + Phosphate [cytosol] + Enterochelin [periplasm] | several | - | WP_084060464.1 | -
Enterochelin transport (secretion) | Enterochelin [cytosol] + H+ [periplasm] => H+ [cytosol] + Enterochelin [periplasm] | several | - | WP_084060267.1 | -
Formate transport via diffusion (cytoplasm to periplasm) | Formate [cytosol] => Formate [periplasm] | several | - | - | -
Sn-glycerol-3-phosphoglycerol transport via ABC system (periplasm) | ATP [cytosol] + H2O [cytosol] + Glycerophosphoglycerol [periplasm] => ADP [cytosol] + Glycerophosphoglycerol [cytosol] + H+ [cytosol] + Phosphate [cytosol] | several | - | - | -
D-galacturonate transport via proton symport, reversible (periplasm) | D-Galacturonate [periplasm] + H+ [periplasm] <=> D-Galacturonate [cytosol] + H+ [cytosol] | several | - | WP_084061899.1 | -
D-gluconate transport via proton symport, reversible (periplasm) | D-Gluconate [periplasm] + H+ [periplasm] <=> D-Gluconate [cytosol] + H+ [cytosol] | several | - | WP_084062039.1 | -
D-glucuronate transport via proton symport, reversible (periplasm) | D-Glucuronate [periplasm] + H+ [periplasm] <=> D-Glucuronate [cytosol] + H+ [cytosol] | several | - | WP_084061899.1 | -
L-glutamate transport via proton symport, reversible (periplasm) | L-Glutamate [periplasm] + H+ [periplasm] <=> L-Glutamate [cytosol] + H+ [cytosol] | several | - | WP_084061727.1 | -
Sn-Glycerol 3-phosphate transport via ABC system (periplasm) | ATP [cytosol] + H2O [cytosol] + Glycerol 3-phosphate [periplasm] => ADP [cytosol] + Glycerol 3-phosphate [cytosol] + H+ [cytosol] + Phosphate [cytosol] | several | 3.6.3.20 | - | -
Glycerol transport via channel (periplasm) | Glycerol [cytosol] <=> Glycerol [periplasm] | several | - | none (spontaneous) | -
H2O transport via diffusion (periplasm) | H2O [periplasm] <=> H2O [cytosol] | several | - | none (spontaneous) | -
Hypoxanthine transport (periplasm) | Hypoxanthine [periplasm] <=> Hypoxanthine [cytosol] | several | - | - | -
Na+/myo-inositol symporter (periplasm) | Myo-Inositol [periplasm] + Sodium [periplasm] => Myo-Inositol [cytosol] + Sodium [cytosol] | several | - | WP_084060530.1 | -
KDO(2)-lipid IV A transport via ABC system (periplasm) | ATP [cytosol] + H2O [cytosol] + KDO(2)-lipid IV(A) [cytosol] => ADP [cytosol] + H+ [cytosol] + Phosphate [cytosol] + KDO(2)-lipid IV(A) [periplasm] | several | - | WP_084060504.1 or WP_084063057.1 | -
L-alanyl-D-glutamate transport in via proton symport (periplasm) | L-alanine-D-glutamate [periplasm] + H+ [periplasm] => L-alanine-D-glutamate [cytosol] + H+ [cytosol] | several | - | WP_084060591.1 | -
L-alanyl-L-glutamate transport in via proton symport (periplasm) | L-alanine-L-glutamate [periplasm] + H+ [periplasm] => L-alanine-L-glutamate [cytosol] + H+ [cytosol] | several | - | WP_084060591.1 | -
Lactose transport via proton aniport (periplasm) | Lactose [cytosol] + H+ [periplasm] => H+ [cytosol] + Lactose [periplasm] | several | - | WP_084060787.1 | -
L-lysine transport out via proton antiport (cytoplasm to periplasm) | L-Lysine [cytosol] + H+ [periplasm] => H+ [cytosol] + L-Lysine [periplasm] | several | - | WP_084061339.1 | -
Methanol reversible transport via diffusion (periplasm) | Methanol [periplasm] <=> Methanol [cytosol] | several | - | none (spontaneous) | -
Nitrate transport via ABC system (periplasm) | ATP [cytosol] + H2O [cytosol] + Nitrate [periplasm] => ADP [cytosol] + H+ [cytosol] + Nitrate [cytosol] + Phosphate [cytosol] | several | 3.6.3.26 | WP_084060219.1 and WP_084060222.1 | -
Phosphatidate transport via ABC system (n-C12:0, periplasm) | ATP [cytosol] + H2O [cytosol] + 1,2-didodecanoyl-sn-glycerol 3-phosphate [cytosol] => ADP [cytosol] + H+ [cytosol] + Phosphate [cytosol] + 1,2-didodecanoyl-sn-glycerol 3-phosphate [periplasm] | several | - | WP_084060504.1 or WP_084063057.1 | -
Phosphatidate transport via ABC system (n-C14:0, periplasm) | ATP [cytosol] + H2O [cytosol] + 1,2-ditetradecanoyl-sn-glycerol 3-phosphate [cytosol] => ADP [cytosol] + H+ [cytosol] + Phosphate [cytosol] + 1,2-ditetradecanoyl-sn-glycerol 3-phosphate [periplasm] | several | - | WP_084060504.1 or WP_084063057.1 | -
Phosphatidate transport via ABC system (n-C14:1, periplasm) | ATP [cytosol] + H2O [cytosol] + 1,2-ditetradec-7-enoyl-sn-glycerol 3-phosphate [cytosol] => ADP [cytosol] + H+ [cytosol] + Phosphate [cytosol] + 1,2-ditetradec-7-enoyl-sn-glycerol 3-phosphate [periplasm] | several | - | WP_084060504.1 or WP_084063057.1 | -
Phosphatidate transport via ABC system (n-C16:0, periplasm) | ATP [cytosol] + H2O [cytosol] + 1,2-dihexadecanoyl-sn-glycerol 3-phosphate [cytosol] => ADP [cytosol] + H+ [cytosol] + Phosphate [cytosol] + 1,2-dihexadecanoyl-sn-glycerol 3-phosphate [periplasm] | several | - | WP_084060504.1 or WP_084063057.1 | -
Phosphatidate transport via ABC system (n-C16:1, periplasm) | ATP [cytosol] + H2O [cytosol] + 1,2-dihexadec-9-enoyl-sn-glycerol 3-phosphate [cytosol] => ADP [cytosol] + H+ [cytosol] + Phosphate [cytosol] + 1,2-dihexadec-9-enoyl-sn-glycerol 3-phosphate [periplasm] | several | - | WP_084060504.1 or WP_084063057.1 | -
Phosphatidate transport via ABC system (n-C18:0, periplasm) | ATP [cytosol] + H2O [cytosol] + 1,2-dioctadecanoyl-sn-glycerol 3-phosphate [cytosol] => ADP [cytosol] + H+ [cytosol] + Phosphate [cytosol] + 1,2-dioctadecanoyl-sn-glycerol 3-phosphate [periplasm] | several | - | WP_084060504.1 or WP_084063057.1 | -
Phosphatidate transport via ABC system (n-C18:1, periplasm) | ATP [cytosol] + H2O [cytosol] + 1,2-dioctadec-11-enoyl-sn-glycerol 3-phosphate [cytosol] => ADP [cytosol] + H+ [cytosol] + Phosphate [cytosol] + 1,2-dioctadec-11-enoyl-sn-glycerol 3-phosphate [periplasm] | several | - | WP_084060504.1 or WP_084063057.1 | -
Phosphatidylethanolamine transport via ABC system (n-C12:0, periplasm) | ATP [cytosol] + H2O [cytosol] + Phosphatidylethanolamine (didodecanoyl, n-C12:0) [cytosol] => ADP [cytosol] + H+ [cytosol] + Phosphate [cytosol] + Phosphatidylethanolamine (didodecanoyl, n-C12:0) [periplasm] | several | - | WP_084060504.1 or WP_084063057.1 | -
Phosphatidylethanolamine transport via ABC system (n-C14:0, periplasm) | ATP [cytosol] + H2O [cytosol] + Phosphatidylethanolamine (ditetradecanoyl, n-C14:0) [cytosol] => ADP [cytosol] + H+ [cytosol] + Phosphate [cytosol] + Phosphatidylethanolamine (ditetradecanoyl, n-C14:0) [periplasm] | several | - | WP_084060504.1 or WP_084063057.1 | -
Phosphatidylethanolamine transport via ABC system (n-C14:1, periplasm) | ATP [cytosol] + H2O [cytosol] + Phosphatidylethanolamine (ditetradec-7-enoyl, n-C14:1) [cytosol] => ADP [cytosol] + H+ [cytosol] + Phosphate [cytosol] + Phosphatidylethanolamine (ditetradec-7-enoyl, n-C14:1) [periplasm] | several | - | WP_084060504.1 or WP_084063057.1 | -
Phosphatidylethanolamine transport via ABC system (n-C16:0, periplasm) | ATP [cytosol] + H2O [cytosol] + Phosphatidylethanolamine (dihexadecanoyl, n-C16:0) [cytosol] => ADP [cytosol] + H+ [cytosol] + Phosphate [cytosol] + Phosphatidylethanolamine (dihexadecanoyl, n-C16:0) [periplasm] | several | - | WP_084060504.1 or WP_084063057.1 | -
Phosphatidylethanolamine transport via ABC system (n-C16:1, periplasm) | ATP [cytosol] + H2O [cytosol] + Phosphatidylethanolamine (dihexadec-9enoyl, n-C16:1) [cytosol] => ADP [cytosol] + H+ [cytosol] + Phosphate [cytosol] + Phosphatidylethanolamine (dihexadec-9enoyl, n-C16:1) [periplasm] | several | - | WP_084060504.1 or WP_084063057.1 | -
Phosphatidylethanolamine transport via ABC system (n-C18:0, periplasm) | ATP [cytosol] + H2O [cytosol] + Phosphatidylethanolamine (dioctadecanoyl, n-C18:0) [cytosol] => ADP [cytosol] + H+ [cytosol] + Phosphate [cytosol] + Phosphatidylethanolamine (dioctadecanoyl, n-C18:0) [periplasm] | several | - | WP_084060504.1 or WP_084063057.1 | -
Phosphatidylethanolamine transport via ABC system (n-C18:1, periplasm) | ATP [cytosol] + H2O [cytosol] + Phosphatidylethanolamine (dioctadec-11-enoyl, n-C18:1) [cytosol] => ADP [cytosol] + H+ [cytosol] + Phosphate [cytosol] + Phosphatidylethanolamine (dioctadec-11-enoyl, n-C18:1) [periplasm] | several | - | WP_084060504.1 or WP_084063057.1 | -
Phosphatidylglycerol transport via ABC system (n-C12:0, periplasm) | ATP [cytosol] + H2O [cytosol] + Phosphatidylglycerol (didodecanoyl, n-C12:0) [cytosol] => ADP [cytosol] + H+ [cytosol] + Phosphate [cytosol] + Phosphatidylglycerol (didodecanoyl, n-C12:0) [periplasm] | several | - | WP_084060504.1 or WP_084063057.1 | -
Phosphatidylglycerol transport via ABC system (n-C14:0, periplasm) | ATP [cytosol] + H2O [cytosol] + Phosphatidylglycerol (ditetradecanoyl, n-C14:0) [cytosol] => ADP [cytosol] + H+ [cytosol] + Phosphate [cytosol] + Phosphatidylglycerol (ditetradecanoyl, n-C14:0) [periplasm] | several | - | WP_084060504.1 or WP_084063057.1 | -
Phosphatidylglycerol transport via ABC system (n-C14:1, periplasm) | ATP [cytosol] + H2O [cytosol] + Phosphatidylglycerol (ditetradec-7-enoyl, n-C14:1) [cytosol] => ADP [cytosol] + H+ [cytosol] + Phosphate [cytosol] + Phosphatidylglycerol (ditetradec-7-enoyl, n-C14:1) [periplasm] | several | - | WP_084060504.1 or WP_084063057.1 | -
Phosphatidylglycerol transport via ABC system (n-C16:0, periplasm) | ATP [cytosol] + H2O [cytosol] + Phosphatidylglycerol (dihexadecanoyl, n-C16:0) [cytosol] => ADP [cytosol] + H+ [cytosol] + Phosphate [cytosol] + Phosphatidylglycerol (dihexadecanoyl, n-C16:0) [periplasm] | several | - | WP_084060504.1 or WP_084063057.1 | -
Phosphatidylglycerol transport via ABC system (n-C16:1, periplasm) | ATP [cytosol] + H2O [cytosol] + Phosphatidylglycerol (dihexadec-9-enoyl, n-C16:1) [cytosol] => ADP [cytosol] + H+ [cytosol] + Phosphate [cytosol] + Phosphatidylglycerol (dihexadec-9-enoyl, n-C16:1) [periplasm] | several | - | WP_084060504.1 or WP_084063057.1 | -
Phosphatidylglycerol transport via ABC system (n-C18:0, periplasm) | ATP [cytosol] + H2O [cytosol] + Phosphatidylglycerol (dioctadecanoyl, n-C18:0) [cytosol] => ADP [cytosol] + H+ [cytosol] + Phosphate [cytosol] + Phosphatidylglycerol (dioctadecanoyl, n-C18:0) [periplasm] | several | - | WP_084060504.1 or WP_084063057.1 | -
Phosphatidylglycerol transport via ABC system (n-C18:1, periplasm) | ATP [cytosol] + H2O [cytosol] + Phosphatidylglycerol (dioctadec-11-enoyl, n-C18:1) [cytosol] => ADP [cytosol] + H+ [cytosol] + Phosphate [cytosol] + Phosphatidylglycerol (dioctadec-11-enoyl, n-C18:1) [periplasm] | several | - | WP_084060504.1 or WP_084063057.1 | -
Inorganic diphosphatase (one proton translocation) (periplasm) | H2O [cytosol] + Diphosphate [cytosol] => 2 Phosphate [cytosol] + H+ [periplasm] | several | 3.6.1.1 | WP_084059467.1 | -
H+/Propionate symporter (periplasm) | H+ [periplasm] + Propionate (n-C3:0) [periplasm] => H+ [cytosol] + Propionate (n-C3:0) [cytosol] | several | - | WP_084061276.1 | -
Na+/Propionate symporter (periplasm) | Sodium [periplasm] + Propionate (n-C3:0) [periplasm] => Sodium [cytosol] + Propionate (n-C3:0) [cytosol] | several | - | WP_084061276.1 | -
L-Prolinylglycine (Pro-Gly) transport via ABC system (periplasm) | ATP [cytosol] + H2O [cytosol] + L-Prolinylglycine [periplasm] => ADP [cytosol] + H+ [cytosol] + Phosphate [cytosol] + L-Prolinylglycine [cytosol] | several | - | - | -
Pyruvate reversible transport via proton symport (periplasm) | H+ [periplasm] + Pyruvate [periplasm] <=> H+ [cytosol] + Pyruvate [cytosol] | several | - | WP_084061276.1 | -
Pyruvate transport via sodium symport | Sodium [periplasm] + Pyruvate [periplasm] => Sodium [cytosol] + Pyruvate [cytosol] | several | - | WP_084061276.1 | -
L-rhamnose transport via proton symport (periplasm) | H+ [periplasm] + L-Rhamnose [periplasm] => H+ [cytosol] + L-Rhamnose [cytosol] | several | - | WP_084062388.1 | -
Salmochelin S4 transport via ABC system periplasm | ATP [cytosol] + H2O [cytosol] + Salmochelin-S4 [cytosol] => ADP [cytosol] + H+ [cytosol] + Phosphate [cytosol] + Salmochelin-S4 [periplasm] | several | - | WP_084060464.1 | -
D Tartrate facilitated transport periplasm | D-tartrate [periplasm] <=> D-tartrate [cytosol] | several | - | - | -
D-xylose transport in via proton symport (periplasm) | H+ [periplasm] + D-Xylose [periplasm] => H+ [cytosol] + D-Xylose [cytosol] | several | - | WP_084059708.1 or WP_084061405.1 | -
L-arabinose transport via proton symport (periplasm) | L-Arabinose [periplasm] + H+ [periplasm] <=> L-Arabinose [cytosol] + H+ [cytosol] | several | - | - | -
L-arabinose transport via proton antiport (periplasm) | L-Arabinose [cytosol] + H+ [periplasm] => H+ [cytosol] + L-Arabinose [periplasm] | several | - | WP_084060787.1 | -
Arsenate reversible transport via symport (periplasm) | H+ [periplasm] + Arsenate [periplasm] <=> Arsenate [cytosol] + H+ [cytosol] | several | - | - | -
Arsenate transporter via sodium antiport (periplasm) | Arsenate [cytosol] + Sodium [periplasm] => Sodium [cytosol] + Arsenate [periplasm] | several | - | WP_084060176.1 | -
D-arabinose transport via proton symport (periplasm) | H+ [periplasm] + D Arabinose [periplasm] => H+ [cytosol] + D Arabinose [cytosol] | several | - | - | -
D-arabinose transport via proton antiport (periplasm) | H+ [periplasm] + D Arabinose [cytosol] => H+ [cytosol] + D Arabinose [periplasm] | several | - | WP_084060537.1 or WP_084060787.1 | -
Indole transport via proton symport, irreversible (periplasm) | H+ [cytosol] + Indole [cytosol] => H+ [periplasm] + Indole [periplasm] | several | - | WP_084062014.1 or (WP_084059909.1 and WP_084062013.1) or (WP_084062013.1 and WP_084062014.1) or (WP_084059579.1 and WP_084059909.1 and WP_084062013.1) | -
Indole transport via proton symport, reversible (periplasm) | H+ [periplasm] + Indole [periplasm] <=> H+ [cytosol] + Indole [cytosol] | several | - | - | -
Melibiose transport in via symport (periplasm) | H+ [periplasm] + Melibiose [periplasm] => H+ [cytosol] + Melibiose [cytosol] | several | - | - | -
Melibiose transport in via antiport (periplasm) | Melibiose [cytosol] + H+ [periplasm] => H+ [cytosol] + Melibiose [periplasm] | several | - | WP_084060787.1 | -

Genes: WP_084061276.1, WP_084060787.1, WP_084060176.1, WP_084061727.1, WP_084060233.1, WP_084061788.1, WP_084060537.1, WP_084060634.1, WP_084060464.1, WP_084060267.1, WP_084061899.1, WP_084062039.1, WP_084062014.1, WP_084059909.1, WP_084062013.1, WP_084059579.1, WP_084060530.1, WP_084060504.1, WP_084063057.1, WP_084060591.1, WP_084061339.1, WP_084060219.1, WP_084060222.1, WP_084059467.1, WP_084062388.1, WP_084059708.1, WP_084061405.1